Exopolysaccharide biosynthesis - Nitrosomonas eutropha
KEGG pathway net00543
Organism: Nitrosomonas eutropha (Prokaryotes > Bacteria > Betaproteobacteria > Nitrosomonas)
The steps and any description are KEGG's general ones. This genome's genes are matched to them by orthology.
Class: Metabolism > Glycan biosynthesis and metabolism

[Genes]
- Neut_0426: serine O-acetyltransferase [K00640; EC 2.3.1.30]
- Neut_2121: glycosyl transferase, family 4 [K02851; EC 2.7.8.33, 2.7.8.35]
- Neut_0738: alginate O-acetyltransferase complex protein AlgI [K19294]
